# Aminoacyl-tRNA biosynthesis - Methanosalsum zhilinae
KEGG pathway mzh00970
Organism: Methanosalsum zhilinae (Prokaryotes > Archaea > Methanobacteriota > Methanosalsum)
Derived from the reference map by orthology, which does not show that the pathway is active here.
Class: Genetic Information Processing > Translation

Reactions
* L-Tyrosine => L-Tyrosyl-tRNA(Tyr). ATP + L-Tyrosine + tRNA(Tyr) <=> AMP + Diphosphate + L-Tyrosyl-tRNA(Tyr) (R02918, EC 6.1.1.1). Catalysed by tyrosyl-tRNA synthetase: Mzhil_1851.
* L-Alanine => L-Alanyl-tRNA. ATP + L-Alanine + tRNA(Ala) <=> AMP + Diphosphate + L-Alanyl-tRNA (R03038, EC 6.1.1.7). Catalysed by alanyl-tRNA synthetase: Mzhil_1672.
* L-Arginine => L-Arginyl-tRNA(Arg). ATP + L-Arginine + tRNA(Arg) <=> AMP + Diphosphate + L-Arginyl-tRNA(Arg) (R03646, EC 6.1.1.19). Catalysed by arginyl-tRNA synthetase: Mzhil_0006.
* L-Aspartate => L-Aspartyl-tRNA(Asn). ATP + L-Aspartate + tRNA(Asn) <=> AMP + Diphosphate + L-Aspartyl-tRNA(Asn) (R03647, EC 6.1.1.23). Catalysed by nondiscriminating aspartyl-tRNA synthetase: Mzhil_1110.
* L-Asparaginyl-tRNA(Asn) => L-Aspartyl-tRNA(Asn). L-Asparaginyl-tRNA(Asn) + L-Glutamate + Orthophosphate + ADP <=> L-Aspartyl-tRNA(Asn) + L-Glutamine + ATP + H2O (R04212, EC 6.3.5.6). Catalysed by aspartyl-tRNA(Asn)/glutamyl-tRNA(Gln) amidotransferase subunit A: Mzhil_0372; aspartyl-tRNA(Asn)/glutamyl-tRNA(Gln) amidotransferase subunit B: Mzhil_0371; aspartyl-tRNA(Asn)/glutamyl-tRNA(Gln) amidotransferase subunit C: Mzhil_0373.
* L-Cysteine => L-Cysteinyl-tRNA(Cys). ATP + L-Cysteine + tRNA(Cys) <=> AMP + Diphosphate + L-Cysteinyl-tRNA(Cys) (R03650, EC 6.1.1.16). Catalysed by cysteinyl-tRNA synthetase: Mzhil_0132, Mzhil_1958.
* Glutaminyl-tRNA => L-Glutamyl-tRNA(Gln). Glutaminyl-tRNA + L-Glutamate + Orthophosphate + ADP <=> L-Glutamyl-tRNA(Gln) + L-Glutamine + ATP + H2O (R03905, EC 6.3.5.7). Catalysed by aspartyl-tRNA(Asn)/glutamyl-tRNA(Gln) amidotransferase subunit A: Mzhil_0372; aspartyl-tRNA(Asn)/glutamyl-tRNA(Gln) amidotransferase subunit B: Mzhil_0371; aspartyl-tRNA(Asn)/glutamyl-tRNA(Gln) amidotransferase subunit C: Mzhil_0373; glutamyl-tRNA(Gln) amidotransferase subunit E: Mzhil_0656; glutamyl-tRNA(Gln) amidotransferase subunit D: Mzhil_1111.
* Glycine => Glycyl-tRNA(Gly). ATP + Glycine + tRNA(Gly) <=> AMP + Diphosphate + Glycyl-tRNA(Gly) (R03654, EC 6.1.1.14). Catalysed by glycyl-tRNA synthetase: Mzhil_0252.
* L-Histidine => L-Histidyl-tRNA(His). ATP + L-Histidine + tRNA(His) <=> AMP + Diphosphate + L-Histidyl-tRNA(His) (R03655, EC 6.1.1.21). Catalysed by histidyl-tRNA synthetase: Mzhil_1405.
* L-Isoleucine => L-Isoleucyl-tRNA(Ile). ATP + L-Isoleucine + tRNA(Ile) <=> AMP + Diphosphate + L-Isoleucyl-tRNA(Ile) (R03656, EC 6.1.1.5). Catalysed by isoleucyl-tRNA synthetase: Mzhil_0796.
* L-Leucine => L-Leucyl-tRNA. ATP + L-Leucine + tRNA(Leu) <=> AMP + Diphosphate + L-Leucyl-tRNA (R03657, EC 6.1.1.4). Catalysed by leucyl-tRNA synthetase: Mzhil_0844.
* L-Lysine => L-Lysyl-tRNA. ATP + L-Lysine + tRNA(Lys) <=> AMP + Diphosphate + L-Lysyl-tRNA (R03658, EC 6.1.1.6). Catalysed by lysyl-tRNA synthetase, class I: Mzhil_1903.
* L-Methionine => L-Methionyl-tRNA. ATP + L-Methionine + tRNA(Met) <=> AMP + Diphosphate + L-Methionyl-tRNA (R03659, EC 6.1.1.10). Catalysed by methionyl-tRNA synthetase: Mzhil_1868.
* L-Phenylalanine => L-Phenylalanyl-tRNA(Phe). ATP + L-Phenylalanine + tRNA(Phe) <=> AMP + Diphosphate + L-Phenylalanyl-tRNA(Phe) (R03660, EC 6.1.1.20). Catalysed by phenylalanyl-tRNA synthetase alpha chain: Mzhil_1821; phenylalanyl-tRNA synthetase beta chain: Mzhil_0444.
* L-Proline => L-Prolyl-tRNA(Pro). ATP + L-Proline + tRNA(Pro) <=> AMP + Diphosphate + L-Prolyl-tRNA(Pro) (R03661, EC 6.1.1.15). Catalysed by prolyl-tRNA synthetase: Mzhil_0792.
* L-Serine => L-Seryl-tRNA(Ser). ATP + L-Serine + tRNA(Ser) <=> AMP + Diphosphate + L-Seryl-tRNA(Ser) (R03662, EC 6.1.1.11). Catalysed by seryl-tRNA synthetase: Mzhil_1415.
* L-Threonine => L-Threonyl-tRNA(Thr). ATP + L-Threonine + tRNA(Thr) <=> AMP + Diphosphate + L-Threonyl-tRNA(Thr) (R03663, EC 6.1.1.3). Catalysed by threonyl-tRNA synthetase: Mzhil_1634.
* L-Tryptophan => L-Tryptophanyl-tRNA(Trp). ATP + L-Tryptophan + tRNA(Trp) <=> AMP + Diphosphate + L-Tryptophanyl-tRNA(Trp) (R03664, EC 6.1.1.2). Catalysed by tryptophanyl-tRNA synthetase: Mzhil_1822.
* L-Valine => L-Valyl-tRNA(Val). ATP + L-Valine + tRNA(Val) <=> AMP + Diphosphate + L-Valyl-tRNA(Val) (R03665, EC 6.1.1.9). Catalysed by valyl-tRNA synthetase: Mzhil_0720.
* L-Aspartate => L-Aspartyl-tRNA(Asp). tRNA(Asp) + L-Aspartate + ATP <=> L-Aspartyl-tRNA(Asp) + Diphosphate + AMP (R05577, EC 6.1.1.23). Catalysed by nondiscriminating aspartyl-tRNA synthetase: Mzhil_1110.
* L-Glutamate => L-Glutamyl-tRNA(Glu). tRNA(Glu) + L-Glutamate + ATP <=> L-Glutamyl-tRNA(Glu) + Diphosphate + AMP (R05578, EC 6.1.1.17). Catalysed by glutamyl-tRNA synthetase: Mzhil_1421.
* L-Serine => L-Seryl-tRNA(Sec). ATP + L-Serine + tRNA(Sec) <=> AMP + Diphosphate + L-Seryl-tRNA(Sec) (R08218, EC 6.1.1.11). Catalysed by seryl-tRNA synthetase: Mzhil_1415.
* O-Phospho-L-serine => O-Phosphoseryl-tRNA(Cys). O-Phospho-L-serine + tRNA(Cys) + ATP <=> O-Phosphoseryl-tRNA(Cys) + Diphosphate + AMP (R08576, EC 6.1.1.27). Catalysed by O-phosphoseryl-tRNA synthetase: Mzhil_0247.
* O-Phosphoseryl-tRNA(Cys) => L-Cysteinyl-tRNA(Cys). O-Phosphoseryl-tRNA(Cys) + Hydrogen sulfide <=> L-Cysteinyl-tRNA(Cys) + Orthophosphate (R08577, EC 2.5.1.73). Catalysed by Sep-tRNA:Cys-tRNA synthetase: Mzhil_1846.
* L-Pyrrolysine => L-Pyrrolysyl-tRNA(Pyl). ATP + L-Pyrrolysine + tRNA(Pyl) <=> AMP + Diphosphate + L-Pyrrolysyl-tRNA(Pyl) (R08578, EC 6.1.1.26). Catalysed by pyrrolysyl-tRNA synthetase: Mzhil_1025.

Other genes on the map
* Mzhil_R0002: tRNA-Ala [K14218]
* Mzhil_R0042: tRNA-Ala [K14218]
* Mzhil_R0012: tRNA-Ala [K14218]
* Mzhil_R0051: tRNA-Ala [K14218]
* Mzhil_R0026: tRNA-Ala [K14218]
* Mzhil_R0017: tRNA-Arg [K14219]
* Mzhil_R0018: tRNA-Arg [K14219]
* Mzhil_R0021: tRNA-Arg [K14219]
* Mzhil_R0007: tRNA-Arg [K14219]
* Mzhil_R0009: tRNA-Arg [K14219]
* Mzhil_R0028: tRNA-Asn [K14220]
* Mzhil_R0005: tRNA-Asp [K14221]
* Mzhil_R0004: tRNA-Cys [K14222]
* Mzhil_R0040: tRNA-Cys [K14222]
* Mzhil_R0014: tRNA-Cys [K14222]
* Mzhil_R0008: tRNA-Gln [K14223]
* Mzhil_R0034: tRNA-Gln [K14223]
* Mzhil_R0029: tRNA-Glu [K14224]
* Mzhil_R0049: tRNA-Glu [K14224]
* Mzhil_R0037: tRNA-Gly [K14225]
* Mzhil_R0031: tRNA-Gly [K14225]
* Mzhil_R0048: tRNA-His [K14226]
* Mzhil_R0025: tRNA-Ile [K14227]
* Mzhil_R0035: tRNA-Leu [K14228]
* Mzhil_R0023: tRNA-Leu [K14228]
* Mzhil_R0030: tRNA-Leu [K14228]
* Mzhil_R0038: tRNA-Leu [K14228]
* Mzhil_R0019: tRNA-Leu [K14228]
* Mzhil_R0045: tRNA-Leu [K14228]
* Mzhil_R0057: tRNA-Lys [K14229]
* Mzhil_R0020: tRNA-Lys [K14229]
* Mzhil_R0010: tRNA-Met [K14230]
* Mzhil_R0016: tRNA-Met [K14230]
* Mzhil_R0027: tRNA-Met [K14230]
* Mzhil_R0032: tRNA-Phe [K14231]
* Mzhil_R0055: tRNA-Pro [K14232]
* Mzhil_R0036: tRNA-Pro [K14232]
* Mzhil_R0056: tRNA-Pro [K14232]
* Mzhil_R0053: tRNA-Ser [K14233]
* Mzhil_R0046: tRNA-Ser [K14233]
* Mzhil_R0024: tRNA-Ser [K14233]
* Mzhil_R0050: tRNA-Thr [K14234]
* Mzhil_R0052: tRNA-Thr [K14234]
* Mzhil_R0044: tRNA-Thr [K14234]
* Mzhil_R0047: tRNA-Trp [K14235]
* Mzhil_R0006: tRNA-Tyr [K14236]
* Mzhil_R0015: tRNA-Val [K14237]
* Mzhil_R0033: tRNA-Val [K14237]
* Mzhil_R0039: tRNA-Val [K14237]
* Mzhil_R0058: tRNA-Pyl [K14239]
